Gluconeogenesis in Kosakonia arachidis

Class: Carbohydrate biosynthesis. Proteins placed by automatic annotation (unreviewed entries).

Member: pyruvate, water dikinase (EC 2.7.9.2). Genes: SAMN05192562_1011100 (A0A1I6ZDM3)
  pyruvate + ATP + H2O = phosphoenolpyruvate + AMP + phosphate + 2 H(+) [RHEA:11364]
Member: glucose-6-phosphate isomerase (EC 5.3.1.9). Genes: pgi (SAMN05192562_10317, A0A1I7BY32)
  alpha-D-glucose 6-phosphate = beta-D-fructose 6-phosphate [RHEA:11816]
Member: triose-phosphate isomerase (EC 5.3.1.1). Genes: tpiA (SAMN05192562_10936, A0A1I7E2X9)
  D-glyceraldehyde 3-phosphate = dihydroxyacetone phosphate [RHEA:18585]
Member: phosphoenolpyruvate carboxykinase (ATP) (EC 4.1.1.49). Genes: pckA (SAMN05192562_10861, A0A1I7E0C4)
  oxaloacetate + ATP = phosphoenolpyruvate + ADP + CO2 [RHEA:18617]
